Organism: Paraburkholderia humisilvae. Proteins placed by automatic annotation (unreviewed entries).

Sub-pathway: 2,5-dioxopentanoate from D-glucarate
Step 2 of 2: 5-dehydro-4-deoxyglucarate dehydratase (EC 4.2.1.41). Genes: LMG29542_06073 (A0A6J5EVN6)
  5-dehydro-4-deoxy-D-glucarate + H(+) = 2,5-dioxopentanoate + CO2 + H2O [RHEA:24608]

Pathway: D-glucarate degradation (carbohydrate acid metabolism) in Paraburkholderia humisilvae.
